Organism: Lactuca sativa
Source: LettuceCyc enzyme list, placed on PMN pathways by enzyme name (computationally predicted pathway/genome database)

Steps:
1. a triacyl-sn-glycerol + H2O => a 1,2-diacyl-sn-glycerol + a fatty acid + H+ (EC 3.1.1.34, 3.1.1.3)
   enzyme: TGL1, encoded by LSAT_1_V5_GN_4_93041, LSAT_1_V5_GN_4_96641, LSAT_1_V5_GN_2_8920, LSAT_1_V5_GN_4_47441, LSAT_1_V5_GN_4_47621, LSAT_1_V5_GN_2_8861, LSAT_1_V5_GN_2_7841, LSAT_1_V5_GN_4_47480, LSAT_1_V5_GN_4_47161, LSAT_1_V5_GN_4_47201, LSAT_1_V5_GN_2_75080, LSAT_1_V5_GN_2_9240, LSAT_1_V5_GN_4_70561, LSAT_1_V5_GN_4_50981, LSAT_1_V5_GN_2_24340, LSAT_1_V5_GN_2_86961, LSAT_1_V5_GN_4_47241, LSAT_1_V5_GN_4_47301, LSAT_1_V5_GN_2_15680, LSAT_1_V5_GN_2_75040, LSAT_1_V5_GN_2_15760, LSAT_1_V5_GN_4_135401, LSAT_1_V5_GN_4_178101, LSAT_1_V5_GN_4_89401, LSAT_1_V5_GN_5_93820, LSAT_1_V5_GN_5_50960, LSAT_1_V5_GN_4_13301, LSAT_1_V5_GN_5_116261, LSAT_1_V5_GN_4_47561, LSAT_1_V5_GN_5_25181, LSAT_1_V5_GN_5_3561, LSAT_1_V5_GN_5_118840, LSAT_1_V5_GN_5_118940, LSAT_1_V5_GN_5_32261, LSAT_1_V5_GN_4_47601, LSAT_1_V5_GN_5_159820, LSAT_1_V5_GN_4_165601, LSAT_1_V5_GN_4_68681, LSAT_1_V5_GN_5_34640, LSAT_1_V5_GN_5_66800, LSAT_1_V5_GN_5_116180, LSAT_1_V5_GN_5_118860, LSAT_1_V5_GN_4_47101, LSAT_1_V5_GN_4_47540, LSAT_1_V5_GN_5_36681, LSAT_1_V5_GN_4_165481, LSAT_1_V5_GN_4_28641, LSAT_1_V5_GN_4_132160, LSAT_1_V5_GN_5_174140, LSAT_1_V5_GN_5_19740, LSAT_1_V5_GN_4_165541, LSAT_1_V5_GN_5_50940, LSAT_1_V5_GN_5_34521, LSAT_1_V5_GN_5_93220, LSAT_1_V5_GN_5_123321, LSAT_1_V5_GN_5_110740, LSAT_1_V5_GN_0_1241, LSAT_1_V5_GN_6_116400, LSAT_1_V5_GN_6_9241, LSAT_1_V5_GN_7_27121, LSAT_1_V5_GN_7_94800, LSAT_1_V5_GN_6_116440, LSAT_1_V5_GN_6_94020, LSAT_1_V5_GN_6_80561, LSAT_1_V5_GN_6_8360, LSAT_1_V5_GN_7_23880, LSAT_1_V5_GN_7_109781, LSAT_1_V5_GN_6_103160, LSAT_1_V5_GN_6_42860, LSAT_1_V5_GN_6_64441, LSAT_1_V5_GN_6_112600, LSAT_1_V5_GN_7_22900, LSAT_1_V5_GN_6_67861, LSAT_1_V5_GN_6_83741, LSAT_1_V5_GN_7_77761, LSAT_1_V5_GN_7_108700, LSAT_1_V5_GN_6_116460, LSAT_1_V5_GN_7_29201, LSAT_1_V5_GN_6_116420, LSAT_1_V5_GN_6_25540, LSAT_1_V5_GN_7_4520, LSAT_1_V5_GN_6_42420, LSAT_1_V5_GN_7_81941, LSAT_1_V5_GN_7_21860, LSAT_1_V5_GN_1_120500, LSAT_1_V5_GN_7_30320, LSAT_1_V5_GN_1_128940, LSAT_1_V5_GN_1_21261, LSAT_1_V5_GN_1_120420, LSAT_1_V5_GN_1_112881, LSAT_1_V5_GN_1_38221, LSAT_1_V5_GN_3_70721, LSAT_1_V5_GN_3_112920, LSAT_1_V5_GN_3_39761, LSAT_1_V5_GN_3_10740, LSAT_1_V5_GN_1_67100, LSAT_1_V5_GN_3_65121, LSAT_1_V5_GN_4_70581, LSAT_1_V5_GN_1_120521, LSAT_1_V5_GN_1_112681, LSAT_1_V5_GN_3_28800, LSAT_1_V5_GN_1_112901, LSAT_1_V5_GN_9_105201, LSAT_1_V5_GN_8_83000, LSAT_1_V5_GN_9_21260, LSAT_1_V5_GN_9_46021, LSAT_1_V5_GN_8_115481, LSAT_1_V5_GN_9_92020, LSAT_1_V5_GN_8_158140, LSAT_1_V5_GN_9_55100, LSAT_1_V5_GN_4_47181, LSAT_1_V5_GN_9_14680, LSAT_1_V5_GN_9_26700, LSAT_1_V5_GN_8_90301, LSAT_1_V5_GN_8_3340, LSAT_1_V5_GN_4_115841, LSAT_1_V5_GN_8_3361, LSAT_1_V5_GN_8_3401, LSAT_1_V5_GN_4_185161, LSAT_1_V5_GN_8_41521, LSAT_1_V5_GN_8_88561, LSAT_1_V5_GN_4_70601, LSAT_1_V5_GN_4_135761, LSAT_1_V5_GN_2_107421, LSAT_1_V5_GN_2_6040, LSAT_1_V5_GN_2_8801, LSAT_1_V5_GN_2_107300, LSAT_1_V5_GN_2_75120, LSAT_1_V5_GN_2_68981, LSAT_1_V5_GN_2_9041, LSAT_1_V5_GN_4_131361, LSAT_1_V5_GN_4_47500, LSAT_1_V5_GN_2_9220
   enzyme: TriacylGlycerol Lipase, encoded by LSAT_1_V5_GN_6_24301
2. a 1,2-diacyl-sn-glycerol + H2O => a 2-acylglycerol + a fatty acid + H+ (EC 3.1.1.116, 3.1.1.79, 3.1.1.34)
   no enzyme is linked to this step in the database
3. a 2-acylglycerol + H2O => glycerol + a fatty acid + H+ (EC 3.1.1.23, 3.1.1.79)
   enzyme: 2-monoacylglycerol acylhydrolase, encoded by LSAT_1_V5_GN_5_78420, LSAT_1_V5_GN_6_64501, LSAT_1_V5_GN_6_79500, LSAT_1_V5_GN_9_108640, LSAT_1_V5_GN_6_79440, LSAT_1_V5_GN_1_24360, LSAT_1_V5_GN_8_48041, LSAT_1_V5_GN_8_110041, LSAT_1_V5_GN_8_2220

Genes (143): LSAT_1_V5_GN_4_93041, LSAT_1_V5_GN_4_96641, LSAT_1_V5_GN_2_8920, LSAT_1_V5_GN_4_47441, LSAT_1_V5_GN_4_47621, LSAT_1_V5_GN_2_8861, LSAT_1_V5_GN_2_7841, LSAT_1_V5_GN_4_47480, LSAT_1_V5_GN_4_47161, LSAT_1_V5_GN_4_47201, LSAT_1_V5_GN_2_75080, LSAT_1_V5_GN_2_9240, LSAT_1_V5_GN_4_70561, LSAT_1_V5_GN_4_50981, LSAT_1_V5_GN_2_24340, LSAT_1_V5_GN_2_86961, LSAT_1_V5_GN_4_47241, LSAT_1_V5_GN_4_47301, LSAT_1_V5_GN_2_15680, LSAT_1_V5_GN_2_75040, LSAT_1_V5_GN_2_15760, LSAT_1_V5_GN_4_135401, LSAT_1_V5_GN_4_178101, LSAT_1_V5_GN_4_89401, LSAT_1_V5_GN_5_93820, LSAT_1_V5_GN_5_50960, LSAT_1_V5_GN_4_13301, LSAT_1_V5_GN_5_116261, LSAT_1_V5_GN_4_47561, LSAT_1_V5_GN_5_25181, LSAT_1_V5_GN_5_3561, LSAT_1_V5_GN_5_118840, LSAT_1_V5_GN_5_118940, LSAT_1_V5_GN_5_32261, LSAT_1_V5_GN_4_47601, LSAT_1_V5_GN_5_159820, LSAT_1_V5_GN_4_165601, LSAT_1_V5_GN_4_68681, LSAT_1_V5_GN_5_34640, LSAT_1_V5_GN_5_66800, LSAT_1_V5_GN_5_116180, LSAT_1_V5_GN_5_118860, LSAT_1_V5_GN_4_47101, LSAT_1_V5_GN_4_47540, LSAT_1_V5_GN_5_36681, LSAT_1_V5_GN_4_165481, LSAT_1_V5_GN_4_28641, LSAT_1_V5_GN_4_132160, LSAT_1_V5_GN_5_174140, LSAT_1_V5_GN_5_19740, LSAT_1_V5_GN_4_165541, LSAT_1_V5_GN_5_50940, LSAT_1_V5_GN_5_34521, LSAT_1_V5_GN_5_93220, LSAT_1_V5_GN_5_123321, LSAT_1_V5_GN_5_110740, LSAT_1_V5_GN_0_1241, LSAT_1_V5_GN_6_116400, LSAT_1_V5_GN_6_9241, LSAT_1_V5_GN_7_27121, LSAT_1_V5_GN_7_94800, LSAT_1_V5_GN_6_116440, LSAT_1_V5_GN_6_94020, LSAT_1_V5_GN_6_80561, LSAT_1_V5_GN_6_8360, LSAT_1_V5_GN_7_23880, LSAT_1_V5_GN_7_109781, LSAT_1_V5_GN_6_103160, LSAT_1_V5_GN_6_42860, LSAT_1_V5_GN_6_64441, LSAT_1_V5_GN_6_112600, LSAT_1_V5_GN_6_24301, LSAT_1_V5_GN_7_22900, LSAT_1_V5_GN_6_67861, LSAT_1_V5_GN_6_83741, LSAT_1_V5_GN_7_77761, LSAT_1_V5_GN_7_108700, LSAT_1_V5_GN_6_116460, LSAT_1_V5_GN_7_29201, LSAT_1_V5_GN_6_116420, LSAT_1_V5_GN_6_25540, LSAT_1_V5_GN_7_4520, LSAT_1_V5_GN_6_42420, LSAT_1_V5_GN_7_81941, LSAT_1_V5_GN_7_21860, LSAT_1_V5_GN_1_120500, LSAT_1_V5_GN_7_30320, LSAT_1_V5_GN_1_128940, LSAT_1_V5_GN_1_21261, LSAT_1_V5_GN_1_120420, LSAT_1_V5_GN_1_112881, LSAT_1_V5_GN_1_38221, LSAT_1_V5_GN_3_70721, LSAT_1_V5_GN_3_112920, LSAT_1_V5_GN_3_39761, LSAT_1_V5_GN_3_10740, LSAT_1_V5_GN_1_67100, LSAT_1_V5_GN_3_65121, LSAT_1_V5_GN_4_70581, LSAT_1_V5_GN_1_120521, LSAT_1_V5_GN_1_112681, LSAT_1_V5_GN_3_28800, LSAT_1_V5_GN_1_112901, LSAT_1_V5_GN_9_105201, LSAT_1_V5_GN_8_83000, LSAT_1_V5_GN_9_21260, LSAT_1_V5_GN_9_46021, LSAT_1_V5_GN_8_115481, LSAT_1_V5_GN_9_92020, LSAT_1_V5_GN_8_158140, LSAT_1_V5_GN_9_55100, LSAT_1_V5_GN_4_47181, LSAT_1_V5_GN_9_14680, LSAT_1_V5_GN_9_26700, LSAT_1_V5_GN_8_90301, LSAT_1_V5_GN_8_3340, LSAT_1_V5_GN_4_115841, LSAT_1_V5_GN_8_3361, LSAT_1_V5_GN_8_3401, LSAT_1_V5_GN_4_185161, LSAT_1_V5_GN_8_41521, LSAT_1_V5_GN_8_88561, LSAT_1_V5_GN_4_70601, LSAT_1_V5_GN_4_135761, LSAT_1_V5_GN_2_107421, LSAT_1_V5_GN_2_6040, LSAT_1_V5_GN_2_8801, LSAT_1_V5_GN_2_107300, LSAT_1_V5_GN_2_75120, LSAT_1_V5_GN_2_68981, LSAT_1_V5_GN_2_9041, LSAT_1_V5_GN_4_131361, LSAT_1_V5_GN_4_47500, LSAT_1_V5_GN_2_9220, LSAT_1_V5_GN_5_78420, LSAT_1_V5_GN_6_64501, LSAT_1_V5_GN_6_79500, LSAT_1_V5_GN_9_108640, LSAT_1_V5_GN_6_79440, LSAT_1_V5_GN_1_24360, LSAT_1_V5_GN_8_48041, LSAT_1_V5_GN_8_110041, LSAT_1_V5_GN_8_2220

This is the pathway triacylglycerol degradation

Identifier: LIPAS-PWY
Synonyms: triacylglyceride degradation; triacylglycerol hydrolysis; lipolysis
Pathway class: Fatty Acid and Lipid Degradation
Linked pathways: a 1-monoglyceride -> monoacylglycerol metabolism; a triglyceride -> diacylglycerol and triacylglycerol biosynthesis
Evidence in the reference record: computational

Summary (from the reference record of this pathway):
Triacylglycerol (TAG) degradation is critical to many plants for which lipids rather than carbohydrates are the major seed storage reserves. The breakdown of the seed storage lipid provides carbon skeletons and energy that can drive postgerminative plant growth before the plant root system and photosynthetic capacity are fully established. TAG degradation occurs in the seed oil body where TAG is deposited and stored. The liberated free fatty acids are transported to glyoxysomes where they are converted to acetyl-CoAs via the beta oxidation pathway (fatty acid β-oxidation II (peroxisome)). The acetyl-CoAs are eventually converted to carbohydrates via glyoxylate cycle (superpathway of glyoxylate cycle and fatty acid degradation). It is generally thought that the hydrolytic attack of TAG primarily occurs at the sn-1 or sn-3 positions but not the sn-2 position. Sn-2 monoacylglycerols are naturally racemized to sn-1 monoacylglycerols to be completely hydrolyzed by monoacylglycerol lipases (pg255 in). Despite the importance of the pathway for plants, there is still not much known about the plant enzymes and genes of the pathway, especially di- and mono-acylglycerol lipases. To date, only an Arabidopsis triacylglycerol lipase has been biochemically and genetically proven to play a role in the breakdown of seed storage TAG during seed germination.
